UMP biosynthesis via salvage pathway in Otolemur garnettii

Class: Pyrimidine metabolism. Proteins placed by automatic annotation (unreviewed entries).

Sub-pathway: UMP from uridine
Step 1 of 1: uridine/cytidine kinase (EC 2.7.1.48). Genes: ENSOGAG00000028797.1 (H0XPZ7)
  uridine + ATP = UMP + ADP + H(+) [RHEA:16825]
  cytidine + ATP = CMP + ADP + H(+) [RHEA:24674]
Step 1 of 1: uridine/cytidine kinase (EC 2.7.1.48). Genes: UCKL1 (H0WWK7), ENSOGAG00000014716.2 (H0XBT1), ENSOGAG00000027328.1 (H0Y0N7)
  cytidine + ATP = CMP + ADP + H(+) [RHEA:24674]
  uridine + ATP = UMP + ADP + H(+) [RHEA:16825]

Sub-pathway: uracil from uridine (phosphorylase route)
Step 1 of 1: uridine phosphorylase (EC 2.4.2.3); pyrimidine-nucleoside phosphorylase (EC 2.4.2.2). Genes: ENSOGAG00000016439.2 (H0XFD1), UPP1 (H0XFF4)
  uridine + phosphate = alpha-D-ribose 1-phosphate + uracil [RHEA:24388]
  2'-deoxyuridine + phosphate = 2-deoxy-alpha-D-ribose 1-phosphate + uracil [RHEA:22824]
